Organism: Sinorhizobium mexicanum. Proteins placed by automatic annotation (unreviewed entries).

Sub-pathway: acetoacetate and fumarate from L-phenylalanine
Step 1 of 6: phenylalanine 4-monooxygenase (EC 1.14.16.1). Genes: FKV68_06660 (A0A859QLW1)
  (6R)-L-erythro-5,6,7,8-tetrahydrobiopterin + L-phenylalanine + O2 = (4aS,6R)-4a-hydroxy-L-erythro-5,6,7,8-tetrahydrobiopterin + L-tyrosine [RHEA:20273]
Step 4 of 6: homogentisate 1,2-dioxygenase (EC 1.13.11.5). Genes: hmgA (FKV68_18510, A0A859QGP3)
  homogentisate + O2 = 4-maleylacetoacetate + H(+) [RHEA:15449]

Pathway: L-phenylalanine degradation (amino-acid degradation) in Sinorhizobium mexicanum.
